MapMan bin: Cell cycle organisation > mitosis and meiosis > meiotic recombination > meiotic crossover > class I interference-sensitive crossover pathway > double Holliday junction resolving protein (MLH3)
Species: Panicum hallii
Database: MapMan bin assignment (PLAZA 5.0)
Identifier: 13.3.5.5.1.6
Parent bin: Cell cycle organisation > mitosis and meiosis > meiotic recombination > meiotic crossover > class I interference-sensitive crossover pathway

Genes assigned to this bin (1):
- Pahal.2G358900
